Pathway: Alanine, aspartate and glutamate metabolism - Chlorobium phaeobacteroides BS1
KEGG pathway cpb00250
Organism: Chlorobium phaeobacteroides BS1 (Prokaryotes > Bacteria > Chlorobiota > Chlorobium)
The steps and any description are KEGG's general ones. This genome's genes are matched to them by orthology.
Class: Metabolism > Amino acid metabolism

[Reactions]
- Succinate semialdehyde => Succinate. Succinate semialdehyde + NAD+ + H2O <=> Succinate + NADH + H+ (R00713, EC 1.2.1.16). Catalysed by succinate-semialdehyde dehydrogenase / glutarate-semialdehyde dehydrogenase: Cphamn1_2056.
- Succinate semialdehyde => Succinate. Succinate semialdehyde + NADP+ + H2O <=> Succinate + NADPH + H+ (R00714, EC 1.2.1.16, 1.2.1.79). Catalysed by succinate-semialdehyde dehydrogenase / glutarate-semialdehyde dehydrogenase: Cphamn1_2056.
- L-Glutamate <=> Ammonia + 2-Oxoglutarate. L-Glutamate + NADP+ + H2O <=> 2-Oxoglutarate + Ammonia + NADPH + H+ (R00248, EC 1.4.1.13). Catalysed by glutamate synthase (NADPH) large chain: Cphamn1_0672; glutamate synthase (NADPH) small chain: Cphamn1_0455, Cphamn1_0673.
- L-Glutamine + 2-Oxoglutarate => L-Glutamate. 2 L-Glutamate + NADP+ <=> L-Glutamine + 2-Oxoglutarate + NADPH + H+ (R00114, EC 1.4.1.13). Catalysed by glutamate synthase (NADPH) large chain: Cphamn1_0672; glutamate synthase (NADPH) small chain: Cphamn1_0455, Cphamn1_0673.
- L-Glutamate => L-Glutamine. ATP + L-Glutamate + Ammonia <=> ADP + Orthophosphate + L-Glutamine (R00253, EC 6.3.1.2). Catalysed by glutamine synthetase: Cphamn1_0953.
- L-Glutamine => Ammonia + L-Glutamate. L-Glutamine + H2O <=> L-Glutamate + Ammonia (R00256, EC 3.5.1.2, 6.3.5.5). Catalysed by carbamoyl-phosphate synthase large subunit: Cphamn1_0534, Cphamn1_0628; carbamoyl-phosphate synthase small subunit: Cphamn1_2349; phosphoribosylformylglycinamidine synthase subunit PurQ / glutaminase: Cphamn1_1011.
- L-Glutamine => Carbamoyl phosphate. 2 ATP + L-Glutamine + HCO3- + H2O <=> 2 ADP + Orthophosphate + L-Glutamate + Carbamoyl phosphate (R00575, EC 6.3.5.5). Catalysed by carbamoyl-phosphate synthase large subunit: Cphamn1_0534, Cphamn1_0628; carbamoyl-phosphate synthase small subunit: Cphamn1_2349.
- L-Glutamine => D-Glucosamine 6-phosphate. L-Glutamine + D-Fructose 6-phosphate <=> L-Glutamate + D-Glucosamine 6-phosphate (R00768, EC 2.6.1.16). Catalysed by glutamine---fructose-6-phosphate transaminase (isomerizing): Cphamn1_0102, Cphamn1_1899.
- L-Glutamine => 5-Phosphoribosylamine. 5-Phosphoribosylamine + Diphosphate + L-Glutamate <=> L-Glutamine + 5-Phospho-alpha-D-ribose 1-diphosphate + H2O (R01072, EC 2.4.2.14). Catalysed by amidophosphoribosyltransferase: Cphamn1_1685, Cphamn1_1885.
- L-Alanine <=> Pyruvate. L-Alanine + 2-Oxoglutarate <=> Pyruvate + L-Glutamate (R00258, EC 2.6.1.2). Catalysed by alanine-synthesizing transaminase: Cphamn1_1781.
- Pyruvate => L-Alanine. L-Alanine + NAD+ + H2O <=> Pyruvate + Ammonia + NADH + H+ (R00396, EC 1.4.1.1). Catalysed by alanine dehydrogenase: Cphamn1_1700.
- L-Aspartate <=> Oxaloacetate. L-Aspartate + 2-Oxoglutarate <=> Oxaloacetate + L-Glutamate (R00355, EC 2.6.1.1). Catalysed by aspartate aminotransferase: Cphamn1_1110.
- L-Aspartate => Oxaloacetate. L-Aspartate + H2O + Oxygen <=> Oxaloacetate + Ammonia + Hydrogen peroxide (R00357, EC 1.4.3.16). Catalysed by L-aspartate oxidase: Cphamn1_1812.
- L-Aspartate => N6-(1,2-Dicarboxyethyl)-AMP. GTP + IMP + L-Aspartate <=> GDP + Orthophosphate + N6-(1,2-Dicarboxyethyl)-AMP (R01135, EC 6.3.4.4). Catalysed by adenylosuccinate synthase: Cphamn1_2262.
- N6-(1,2-Dicarboxyethyl)-AMP => Fumarate. N6-(1,2-Dicarboxyethyl)-AMP <=> Fumarate + AMP (R01083, EC 4.3.2.2). Catalysed by adenylosuccinate lyase: Cphamn1_1526.
- L-Aspartate => N-Carbamoyl-L-aspartate. Carbamoyl phosphate + L-Aspartate <=> Orthophosphate + N-Carbamoyl-L-aspartate (R01397, EC 2.1.3.2). Catalysed by aspartate carbamoyltransferase catalytic subunit: Cphamn1_1767.
- L-Aspartate => N-(L-Arginino)succinate. ATP + L-Citrulline + L-Aspartate <=> AMP + Diphosphate + N-(L-Arginino)succinate (R01954, EC 6.3.4.5). Catalysed by argininosuccinate synthase: Cphamn1_1332.
- N-(L-Arginino)succinate => Fumarate. N-(L-Arginino)succinate <=> Fumarate + L-Arginine (R01086, EC 4.3.2.1). Catalysed by argininosuccinate lyase: Cphamn1_1327.

[Compounds on the reference map, across all species]
Ammonia; Pyruvate; L-Glutamate; 2-Oxoglutarate; Oxaloacetate; L-Alanine; Succinate; L-Aspartate; L-Glutamine; Fumarate; L-Asparagine; Citrate; Carbamoyl phosphate; Succinate semialdehyde; 4-Aminobutanoate; D-Glucosamine 6-phosphate; D-Aspartate; N-Carbamoyl-L-aspartate; 2-Oxoglutaramate; N-Acetyl-L-aspartate; 2-Oxosuccinamate; 5-Phosphoribosylamine; N-(L-Arginino)succinate; N6-(1,2-Dicarboxyethyl)-AMP; (S)-1-Pyrroline-5-carboxylate; N-Acetylaspartylglutamate; beta-Citryl-L-glutamate; N-Acetylaspartylglutamylglutamate

[Related pathways]
- Glycolysis / Gluconeogenesis; Citrate cycle (TCA cycle); Arginine biosynthesis; Purine metabolism; Pyrimidine metabolism; Glycine, serine and threonine metabolism; Monobactam biosynthesis; Lysine biosynthesis; Arginine and proline metabolism; Histidine metabolism; beta-Alanine metabolism; Cyanoamino acid metabolism; D-Amino acid metabolism; Glutathione metabolism; Amino sugar and nucleotide sugar metabolism; Pyruvate metabolism; Glyoxylate and dicarboxylate metabolism; Butanoate metabolism; C5-Branched dibasic acid metabolism; Nicotinate and nicotinamide metabolism; Pantothenate and CoA biosynthesis; Porphyrin metabolism; Nitrogen metabolism
